One subsystem of 2725477.13 (emmamglass/ProbioticsAndWomensHealth), a genome-scale metabolic model of Pseudomonas tohonis: 15 reactions and 20 genes.
The model file names no subsystems; reactions are grouped by the subsystem or pathway that their identifiers have in BiGG, VMH, KEGG or MetaCyc, so a group may be only a fragment of its pathway.
The model names genes by KEGG entries, such as pset:THL1_5616. These are probably homologs, not this organism's own genes.

reaction | equation | compartment | EC | gene rule | PMID
D-Mannose 6-phosphate 1,6-phosphomutase | D-Mannose1-phosphate <=> D-mannose-6-phosphate | cytosol | 5.4.2.8 | pset:THL1_5616 | -
D-mannose-6-phosphate aldose-ketose-isomerase | D-mannose-6-phosphate <=> 6-O-phosphonato-beta-D-fructofuranose | cytosol | 5.3.1.8 | pre:PCA10_11770 or csr:Cspa_c45460 or pos:DT070_03660 | -
Protein-N(pai)-phosphohistidine:sugar N(pai)-phosphotransferase | beta-D-Mannose + Protein N-pros-phosphohistidine <=> D-mannose-6-phosphate + Protein histidine | cytosol | 2.7.1.69 | lpq:AF91_15385 | -
Protein-N(pai)-phosphohistidine:sugar N(pai)-phosphotransferase | Protein N-pros-phosphohistidine + D-Fructose <=> Protein histidine + D-fructose-1-phosphate | cytosol | 2.7.1.69 | mro:MROS_0370 or pset:THL1_1671 | -
D-Fructose 1-phosphate D-glyceraldehyde-3-phosphate-lyase | D-fructose-1-phosphate <=> D-Glyceraldehyde + Glycerone-phosphate | cytosol | 4.1.2.13 | pmk:MDS_0497 or sur:STAUR_3225 | -
L-Fuculose-1-Phosphate Lactaldehyde-Lyase | L-Fuculose1-phosphate <=> L-Lactaldehyde + Glycerone-phosphate | cytosol | 4.1.2.17 | pbh:AAW51_0209 or kit:CFP65_3552 | -
ATP:D-fructose 1-phosphotransferase | ATP + D-Fructose <=> D-fructose-1-phosphate + ADP + H+ | cytosol | 2.7.1.3 | hmar:HVMH_1610 | -
Fructose-1-Phosphate Kinase | ATP + D-fructose-1-phosphate <=> ADP + H+ + D-fructose-1,6-bisphosphate | cytosol | 2.7.1.56 | pcz:PCL1606_52470 | -
Protein-N(pai)-phosphohistidine:sugar N(pai)-phosphotransferase | D-Mannitol + Protein N-pros-phosphohistidine <=> 1-O-phosphonato-D-mannitol + Protein histidine | cytosol | 2.7.1.69 | dat:HRM2_08670 | -
L-fucose:NAD+ 1-oxidoreductase | L-Fucose + NAD <=> L-Fucono-1,5-lactone + NADH + H+ | cytosol | 1.1.1.122 | pbm:CL52_00640 | -
Mannose-1-Phosphate Guanylyltransferase | GTP + D-Mannose1-phosphate => GDP-mannose + PPi | cytosol | 2.7.7.13 | pre:PCA10_11770 or pos:DT070_03660 or nde:NIDE3388 | -
GDP-D-mannose:NAD+ 6-oxidoreductase | GDP-mannose + H2O + 2 NAD <=> GDP-D-mannuronate + 2 NADH + 3 H+ | cytosol | 1.1.1.132 | pre:PCA10_11880 | -
D-Mannitol:NAD+ 2-oxidoreductase | D-Mannitol + NAD <=> NADH + H+ + D-Fructose | cytosol | 1.1.1.11, 1.1.1.124, 1.1.1.138 | psts:E05_23030 | -
beta-D-Fructan fructohydrolase | Levan + H2O <=> D-Fructose | cytosol | 3.2.1.80 | marf:CJ739_2575 | -
D-Allose-6-Phosphate Aldose-Ketose-Isomerase | D-Allose 6-phosphate <=> Allulose 6-phosphate | cytosol | 5.3.1.- | pcay:FRD00_24375 | -

Subsystem: Fructose and mannose metabolism